Metabolic network rhea_SYNE7 of Synechococcus elongatus (strain ATCC 33912 / PCC 7942 / FACHB-805) (Anacystis nidulans R2): one group of reactions.

- ADP + H(+) + phosphate <=> ATP + H2O [generic compartment 1]. Genes: Synpcc7942_1216 or SEN0014 or Synpcc7942_0835
- nucleotide diphosphatase: diphosphate + a ribonucleoside 5'-phosphate <=> a ribonucleoside 5'-triphosphate + H2O [generic compartment 1]. Genes: Synpcc7942_0209
- nucleotide diphosphatase: diphosphate + a 2'-deoxyribonucleoside 5'-phosphate <=> a 2'-deoxyribonucleoside 5'-triphosphate + H2O [generic compartment 1]. Genes: Synpcc7942_0209
- GDP + H(+) + phosphate <=> GTP + H2O [generic compartment 1]. Genes: Synpcc7942_0479 or Synpcc7942_1771
- undecaprenyl-diphosphate phosphatase: di-trans,octa-cis-undecaprenyl diphosphate + H2O <=> di-trans,octa-cis-undecaprenyl phosphate + H(+) + phosphate [generic compartment 1]. Genes: Synpcc7942_1967

Group: Hydrolases: acting on acid anhydrides (EC 3.6)
